# Glycerophospholipid metabolism - Ammodytes marinus (lesser sand-eel)
KEGG pathway ammm00564
Organism: Ammodytes marinus (lesser sand-eel)
Derived from the reference map by orthology, which does not show that the pathway is active here.
Only part of this genome's gene assignments is listed here.
Class: Metabolism > Lipid metabolism

## Phosphatidylethanolamine (PE) biosynthesis, ethanolamine => PE (module M00092, complete in this genome)
1) Ethanolamine => Ethanolamine phosphate. ATP + Ethanolamine <=> ADP + Ethanolamine phosphate (R01468, EC 2.7.1.82). Catalysed by choline/ethanolamine kinase: chka (307250826).
2) Ethanolamine phosphate => CDP-ethanolamine. CTP + Ethanolamine phosphate <=> Diphosphate + CDP-ethanolamine (R02038, EC 2.7.7.14). Catalysed by ethanolamine-phosphate cytidylyltransferase: pcyt2 (307251568), LOC307262422 (307262422).
3) CDP-ethanolamine => Phosphatidylethanolamine. Reaction R02057.

## Phosphatidylcholine (PC) biosynthesis, choline => PC (module M00090, partly present)
1) Choline => Choline phosphate. ATP + Choline <=> ADP + Choline phosphate (R01021, EC 2.7.1.32). Catalysed by choline/ethanolamine kinase: chka.
2) Choline phosphate => CDP-choline. CTP + Choline phosphate <=> Diphosphate + CDP-choline (R01890, EC 2.7.7.15). Catalysed by choline-phosphate cytidylyltransferase: pcyt1aa (307255653), LOC307261228 (307261228), pcyt1ba (307267480).
3) CDP-choline => Phosphatidylcholine. Reaction R01321.

## Further reactions
- Acetylcholine => Choline. Acetylcholine + H2O <=> Choline + Acetate (R01026, EC 3.1.1.7). Catalysed by acetylcholinesterase: ache (307269121).
- Choline phosphate => Choline. Choline phosphate + H2O <=> Choline + Orthophosphate (R06871, EC 3.1.3.75). Catalysed by phosphoethanolamine/phosphocholine phosphatase: phospho1 (307262600).
- Phosphatidylcholine => Phosphatidate. Phosphatidylcholine + H2O <=> Phosphatidate + Choline (R01310, EC 3.1.4.4). Catalysed by phospholipase D1/2: pld2 (307260726), pld1a (307261905), LOC307267813 (307267813); phospholipase D3/4: pld3 (307248760).
- Phosphatidate => 1,2-Diacyl-sn-glycerol. Phosphatidate + H2O <=> 1,2-Diacyl-sn-glycerol + Orthophosphate (R02239, EC 3.1.3.4). Catalysed by phospholipid phosphatase: plpp3 (307254029), plpp2b (307254661), LOC307255210 (307255210), LOC307261420 (307261420), ppap2d (307263112), LOC307264531 (307264531), plpp1a (307265220); phosphatidate phosphatase LPIN: lpin2 (307255728), LOC307265674 (307265674), LOC307267831 (307267831); diacylglycerol diphosphate phosphatase / phosphatidate phosphatase: plpp4 (307257278), plpp5 (307260568).
- Phosphatidylcholine => 1-Acyl-sn-glycero-3-phosphocholine. Phosphatidylcholine + H2O <=> 1-Acyl-sn-glycero-3-phosphocholine + Fatty acid (R01315, EC 3.1.1.4). Catalysed by secretory phospholipase A2: LOC307251362 (307251362), pla2g12a (307251784), pla2g10 (307262451); cytosolic phospholipase A2: LOC307254083 (307254083); calcium-independent phospholipase A2: pla2g6 (307251630).
- 1-Acyl-sn-glycero-3-phosphocholine => Phosphatidylcholine. Acyl-CoA + 1-Acyl-sn-glycero-3-phosphocholine <=> CoA + Phosphatidylcholine (R01318, EC 2.3.1.23). Catalysed by lysophospholipid acyltransferase 5: lpcat3 (307259887).
- 1-Acyl-sn-glycero-3-phosphocholine => sn-Glycero-3-phosphocholine. 1-Acyl-sn-glycero-3-phosphocholine + H2O <=> sn-Glycero-3-phosphocholine + Fatty acid (R02746, EC 3.1.1.5). Catalysed by lysophospholipase III: pla2g15 (307250960); lysophospholipid hydrolase: pnpla6 (307251980), pnpla7a (307265137), LOC307267499 (307267499).
- sn-Glycero-3-phosphocholine => sn-Glycerol 3-phosphate + Choline. sn-Glycero-3-phosphocholine + H2O <=> Choline + sn-Glycerol 3-phosphate (R01030, EC 3.1.4.2). Catalysed by glycerophosphocholine phosphodiesterase: gdpd5b (307248656).
- sn-Glycerol 3-phosphate <=> Glycerone phosphate. sn-Glycerol 3-phosphate + NAD+ <=> Glycerone phosphate + NADH + H+ (R00842, EC 1.1.1.8). Catalysed by glycerol-3-phosphate dehydrogenase (NAD+): gpd1b (307249130), LOC307252895 (307252895), LOC307270002 (307270002).
- 1-Acyl-sn-glycerol 3-phosphate => Phosphatidate. Phosphatidate + CoA <=> 1-Acyl-sn-glycerol 3-phosphate + Acyl-CoA (R02241, EC 2.3.1.51). Catalysed by lysocardiolipin and lysophospholipid acyltransferase: lclat1 (307261412); lysophosphatidic acid acyltransferase / lysophosphatidylinositol acyltransferase: agpat4 (307257461), agpat3 (307258172); lysophosphatidiate acyltransferase: agpat5 (307257462).
- 2-Acyl-sn-glycero-3-phosphocholine => sn-Glycero-3-phosphocholine. 2-Acyl-sn-glycero-3-phosphocholine + H2O <=> sn-Glycero-3-phosphocholine + Fatty acid (R02747, EC 3.1.1.5). Catalysed by lysophospholipase II: lypla2 (307263974); lysophospholipid hydrolase: pnpla6, pnpla7a, LOC307267499.
- Phosphatidylethanolamine => Phosphatidate. Phosphatidylethanolamine + H2O <=> Ethanolamine + Phosphatidate (R02051, EC 3.1.4.4). Catalysed by phospholipase D1/2: pld2, pld1a, LOC307267813; phospholipase D3/4: pld3.
- Phosphatidylethanolamine => Ethanolamine phosphate + 1,2-Diacyl-sn-glycerol. Phosphatidylethanolamine + H2O <=> 1,2-Diacyl-sn-glycerol + Ethanolamine phosphate (R02052, EC 3.1.4.62). Catalysed by sphingomyelin synthase / ceramide phosphoethanolamine synthase / phosphatidylethanolamine phospholipase C: sgms2a (307252508), LOC307257325 (307257325); ceramide phosphoethanolamine synthase / phosphatidylethanolamine phospholipase C: LOC307257653 (307257653), samd8 (307266972).
- Ethanolamine phosphate => Ethanolamine. Ethanolamine phosphate + H2O <=> Ethanolamine + Orthophosphate (R06870, EC 3.1.3.75). Catalysed by phosphoethanolamine/phosphocholine phosphatase: phospho1.
- Phosphatidylethanolamine => 1-Acyl-sn-glycero-3-phosphoethanolamine. Phosphatidylethanolamine + H2O <=> 1-Acyl-sn-glycero-3-phosphoethanolamine + Fatty acid (R02053, EC 3.1.1.4). Catalysed by secretory phospholipase A2: LOC307251362, pla2g12a, pla2g10; cytosolic phospholipase A2: LOC307254083; calcium-independent phospholipase A2: pla2g6.
- 1-Acyl-sn-glycero-3-phosphoethanolamine => sn-Glycero-3-phosphoethanolamine. 1-Acyl-sn-glycero-3-phosphoethanolamine + H2O <=> Fatty acid + sn-Glycero-3-phosphoethanolamine (R03416, EC 3.1.1.5). Catalysed by lysophospholipid hydrolase: pnpla6, pnpla7a, LOC307267499.
- sn-Glycero-3-phosphoethanolamine => Ethanolamine + sn-Glycerol 3-phosphate. sn-Glycero-3-phosphoethanolamine + H2O <=> Ethanolamine + sn-Glycerol 3-phosphate (R01470, EC 3.1.4.2). Catalysed by glycerophosphocholine phosphodiesterase: gdpd5b.
- 1-Acyl-sn-glycero-3-phosphoethanolamine => Phosphatidylethanolamine. Phosphatidylethanolamine + CoA <=> 1-Acyl-sn-glycero-3-phosphoethanolamine + Acyl-CoA (R04480, EC 2.3.1.23). Catalysed by lysophospholipid acyltransferase 5: lpcat3.
- 2-Acyl-sn-glycero-3-phosphoethanolamine => sn-Glycero-3-phosphoethanolamine. 2-Acyl-sn-glycero-3-phosphoethanolamine + H2O <=> Fatty acid + sn-Glycero-3-phosphoethanolamine (R03417, EC 3.1.1.5). Catalysed by lysophospholipase II: lypla2; lysophospholipid hydrolase: pnpla6, pnpla7a, LOC307267499.
- Monolysocardiolipin => Cardiolipin. Acyl-CoA + Monolysocardiolipin <=> CoA + Cardiolipin (R09037, EC 2.3.1.-). Catalysed by lysocardiolipin and lysophospholipid acyltransferase: lclat1.
- CDP-diacylglycerol => 1-Phosphatidyl-D-myo-inositol. CDP-diacylglycerol + myo-Inositol <=> CMP + 1-Phosphatidyl-D-myo-inositol (R01802, EC 2.7.8.11). Catalysed by CDP-diacylglycerol--inositol 3-phosphatidyltransferase: cdipt (307263176).
- 1-Acylglycerophosphoinositol => 1-Phosphatidyl-D-myo-inositol. Acyl-CoA + 1-Acylglycerophosphoinositol <=> CoA + 1-Phosphatidyl-D-myo-inositol (R09034, EC 2.3.1.-). Catalysed by lysocardiolipin and lysophospholipid acyltransferase: lclat1; lysophospholipid acyltransferase 7: mboat7 (307259977); lysophosphatidic acid acyltransferase / lysophosphatidylinositol acyltransferase: agpat4, agpat3.
- 1-Acyl-sn-glycero-3-phosphoserine => Phosphatidylserine. Acyl-CoA + 1-Acyl-sn-glycero-3-phosphoserine <=> CoA + Phosphatidylserine (R09035, EC 2.3.1.-). Catalysed by lysophospholipid acyltransferase 5: lpcat3.
- 1-Acyl-sn-glycero-3-phosphoglycerol => Phosphatidylglycerol. Acyl-CoA + 1-Acyl-sn-glycero-3-phosphoglycerol <=> CoA + Phosphatidylglycerol (R09036, EC 2.3.1.-). Catalysed by lysocardiolipin and lysophospholipid acyltransferase: lclat1; lysophosphatidylglycerol acyltransferase 1: lpgat1 (307266149).

## Modules complete in this genome
- Phosphatidylethanolamine (PE) biosynthesis, ethanolamine => PE (M00092)
